# Toluene degradation - Pseudomonas cucumis
KEGG pathway pcuc00623
Organism: Pseudomonas cucumis (Prokaryotes > Bacteria > other Gammaproteobacteria > Pseudomonas)
Genes are placed on KEGG's reference pathway by orthology. The organism may not use every step.
Only part of this genome's gene assignments is listed here.
Class: Metabolism > Xenobiotics biodegradation and metabolism

## Reactions
  Benzaldehyde => Benzoate. Benzaldehyde + NAD+ + H2O <=> Benzoate + NADH + H+ (R01419, EC 1.2.1.28). Catalysed by benzaldehyde dehydrogenase (NAD): PSH97_15445.
  3-Hydroxybenzaldehyde => 3-Hydroxybenzoate. 3-Hydroxybenzaldehyde + NAD+ + H2O <=> 3-Hydroxybenzoate + NADH + H+ (R07667, EC 1.2.1.28). Catalysed by benzaldehyde dehydrogenase (NAD): PSH97_15445.
  4-Hydroxybenzaldehyde => 4-Hydroxybenzoate. 4-Hydroxybenzaldehyde + NAD+ + H2O <=> 4-Hydroxybenzoate + NADH + H+ (R01293, EC 1.2.1.28). Catalysed by benzaldehyde dehydrogenase (NAD): PSH97_15445.
  4-Methylcatechol => 3-Methyl-cis,cis-hexadienedioate. 4-Methylcatechol + Oxygen <=> 3-Methyl-cis,cis-hexadienedioate (R05299, EC 1.13.11.1). Catalysed by catechol 1,2-dioxygenase: catA (PSH97_17090).
  3-Methyl-cis,cis-hexadienedioate => 4-Methylmuconolactone. 4-Methylmuconolactone <=> 3-Methyl-cis,cis-hexadienedioate (R05300, EC 5.5.1.1). Catalysed by muconate cycloisomerase: PSH97_17100.
  3-Methyl-cis,cis-hexadienedioate <=> 3-Methylmuconolactone (R09229, EC 5.5.1.1). Catalysed by muconate cycloisomerase: PSH97_17100.
